Galactose metabolism in Cupriavidus cauae
Subsystem of 2608999.3 (emmamglass/ProbioticsAndWomensHealth), a genome-scale metabolic model of Cupriavidus cauae. It holds 4 reactions and 12 genes.
The model file names no subsystems; reactions are grouped by the subsystem or pathway that their identifiers have in BiGG, VMH, KEGG or MetaCyc, so a group may be only a fragment of its pathway.
Identifiers like spkc:KC8_18275 are KEGG genes, often of other species, which seem to stand in for this genome's matching genes.

1. 4-epimerase (rxn38829_c), EC 5.1.3.2
   UDP-glucose ⇌ UDP-galactose  (cytosol)
   Genes: spkc:KC8_18275 or sacd:HS1genome_1653 or dfd:Desfe_1210 or sami:SAMIE_1017830 or cgd:CR3_2962 or cgd:CR3_4440 or pta:HPL003_00950 or pact:CA264_21350

2. Sucrose Alpha-Glucohydrolase (rxn33488_c), EC 3.2.1.10, 3.2.1.20, 3.2.1.26
   Sucrose + H2O ⇌ D-Fructose + ALPHA-D-GLUCOSE  (cytosol)
   Genes: cgd:CR3_2019 or dco:SAMEA4475696_1400

3. Galactose Oxidase (rxn34771_c), EC 1.1.3.9
   Galactose + H2O + O2 → D-Galactonate + H2O2 + H+  (cytosol)
   Genes: sgs:AVL59_23935

4. D-Galactonate hydro-lyase (rxn02173_c), EC 4.2.1.6
   D-Galactonate → 2-Dehydro-3-deoxy-D-galactonate + H2O  (cytosol)
   Genes: cgd:CR3_3728